Organism: Nycticryphes semicollaris. Proteins placed by automatic annotation (unreviewed entries).

Sub-pathway: (R)-lactate from methylglyoxal
Step 1 of 2: lactoylglutathione lyase (EC 4.4.1.5). Genes: Glo1 (NYCSEM_R02313, A0A7L1H996)
  (R)-S-lactoylglutathione = methylglyoxal + glutathione [RHEA:19069]

Pathway: methylglyoxal degradation (secondary metabolite metabolism) in Nycticryphes semicollaris.
